A KEGG organism pathway
Organism: Paenibacillus barcinonensis (Prokaryotes > Bacteria > Bacilli > Paenibacillus)
Projected from a reference pathway through KEGG orthologs, so not all of it need apply to this organism.

Reactions:
L-Tyrosine => L-Tyrosyl-tRNA(Tyr). ATP + L-Tyrosine + tRNA(Tyr) <=> AMP + Diphosphate + L-Tyrosyl-tRNA(Tyr) (R02918, EC 6.1.1.1). Catalysed by tyrosyl-tRNA synthetase: HUB98_04220.
L-Alanine => L-Alanyl-tRNA. ATP + L-Alanine + tRNA(Ala) <=> AMP + Diphosphate + L-Alanyl-tRNA (R03038, EC 6.1.1.7). Catalysed by alanyl-tRNA synthetase: HUB98_21685, alaS (HUB98_10540).
L-Arginine => L-Arginyl-tRNA(Arg). ATP + L-Arginine + tRNA(Arg) <=> AMP + Diphosphate + L-Arginyl-tRNA(Arg) (R03646, EC 6.1.1.19). Catalysed by arginyl-tRNA synthetase: argS (HUB98_28440), HUB98_17655.
L-Asparagine => L-Asparaginyl-tRNA(Asn). ATP + L-Asparagine + tRNA(Asn) <=> AMP + Diphosphate + L-Asparaginyl-tRNA(Asn) (R03648, EC 6.1.1.22). Catalysed by asparaginyl-tRNA synthetase: asnS (HUB98_04750).
L-Asparaginyl-tRNA(Asn) => L-Aspartyl-tRNA(Asn). L-Asparaginyl-tRNA(Asn) + L-Glutamate + Orthophosphate + ADP <=> L-Aspartyl-tRNA(Asn) + L-Glutamine + ATP + H2O (R04212, EC 6.3.5.6). Catalysed by aspartyl-tRNA(Asn)/glutamyl-tRNA(Gln) amidotransferase subunit A: gatA (HUB98_12520); aspartyl-tRNA(Asn)/glutamyl-tRNA(Gln) amidotransferase subunit B: gatB (HUB98_12515); aspartyl-tRNA(Asn)/glutamyl-tRNA(Gln) amidotransferase subunit C: gatC (HUB98_12525).
L-Cysteine => L-Cysteinyl-tRNA(Cys). ATP + L-Cysteine + tRNA(Cys) <=> AMP + Diphosphate + L-Cysteinyl-tRNA(Cys) (R03650, EC 6.1.1.16). Catalysed by cysteinyl-tRNA synthetase: HUB98_13780.
L-Glutamate => L-Glutamyl-tRNA(Gln). ATP + L-Glutamate + tRNA(Gln) <=> AMP + Diphosphate + L-Glutamyl-tRNA(Gln) (R03651, EC 6.1.1.24). Catalysed by nondiscriminating glutamyl-tRNA synthetase: HUB98_13790.
L-Glutamine => Glutaminyl-tRNA. ATP + L-Glutamine + tRNA(Gln) <=> AMP + Diphosphate + Glutaminyl-tRNA (R03652, EC 6.1.1.18). Catalysed by glutaminyl-tRNA synthetase: HUB98_14675.
Glutaminyl-tRNA => L-Glutamyl-tRNA(Gln). Glutaminyl-tRNA + L-Glutamate + Orthophosphate + ADP <=> L-Glutamyl-tRNA(Gln) + L-Glutamine + ATP + H2O (R03905, EC 6.3.5.7). Catalysed by aspartyl-tRNA(Asn)/glutamyl-tRNA(Gln) amidotransferase subunit A: gatA; aspartyl-tRNA(Asn)/glutamyl-tRNA(Gln) amidotransferase subunit B: gatB; aspartyl-tRNA(Asn)/glutamyl-tRNA(Gln) amidotransferase subunit C: gatC.
Glycine => Glycyl-tRNA(Gly). ATP + Glycine + tRNA(Gly) <=> AMP + Diphosphate + Glycyl-tRNA(Gly) (R03654, EC 6.1.1.14). Catalysed by glycyl-tRNA synthetase alpha chain: glyQ (HUB98_08400); glycyl-tRNA synthetase beta chain: HUB98_08395.
L-Histidine => L-Histidyl-tRNA(His). ATP + L-Histidine + tRNA(His) <=> AMP + Diphosphate + L-Histidyl-tRNA(His) (R03655, EC 6.1.1.21). Catalysed by histidyl-tRNA synthetase: HUB98_10630.
L-Isoleucine => L-Isoleucyl-tRNA(Ile). ATP + L-Isoleucine + tRNA(Ile) <=> AMP + Diphosphate + L-Isoleucyl-tRNA(Ile) (R03656, EC 6.1.1.5). Catalysed by isoleucyl-tRNA synthetase: HUB98_08075.
L-Leucine => L-Leucyl-tRNA. ATP + L-Leucine + tRNA(Leu) <=> AMP + Diphosphate + L-Leucyl-tRNA (R03657, EC 6.1.1.4). Catalysed by leucyl-tRNA synthetase: HUB98_08675.
L-Lysine => L-Lysyl-tRNA. ATP + L-Lysine + tRNA(Lys) <=> AMP + Diphosphate + L-Lysyl-tRNA (R03658, EC 6.1.1.6). Catalysed by lysyl-tRNA synthetase, class II: lysS (HUB98_17460).
L-Methionine => L-Methionyl-tRNA. ATP + L-Methionine + tRNA(Met) <=> AMP + Diphosphate + L-Methionyl-tRNA (R03659, EC 6.1.1.10). Catalysed by methionyl-tRNA synthetase: metG (HUB98_06960).
L-Methionyl-tRNA + 10-Formyltetrahydrofolate <=> Tetrahydrofolate + N-Formylmethionyl-tRNA (R03940, EC 2.1.2.9). Catalysed by methionyl-tRNA formyltransferase: HUB98_07490.
L-Phenylalanine => L-Phenylalanyl-tRNA(Phe). ATP + L-Phenylalanine + tRNA(Phe) <=> AMP + Diphosphate + L-Phenylalanyl-tRNA(Phe) (R03660, EC 6.1.1.20). Catalysed by phenylalanyl-tRNA synthetase alpha chain: pheS (HUB98_25270); phenylalanyl-tRNA synthetase beta chain: HUB98_25275.
L-Proline => L-Prolyl-tRNA(Pro). ATP + L-Proline + tRNA(Pro) <=> AMP + Diphosphate + L-Prolyl-tRNA(Pro) (R03661, EC 6.1.1.15). Catalysed by prolyl-tRNA synthetase: HUB98_22865, HUB98_28170.
L-Serine => L-Seryl-tRNA(Ser). ATP + L-Serine + tRNA(Ser) <=> AMP + Diphosphate + L-Seryl-tRNA(Ser) (R03662, EC 6.1.1.11). Catalysed by seryl-tRNA synthetase: serS (HUB98_19660), serS (HUB98_17515).
L-Threonine => L-Threonyl-tRNA(Thr). ATP + L-Threonine + tRNA(Thr) <=> AMP + Diphosphate + L-Threonyl-tRNA(Thr) (R03663, EC 6.1.1.3). Catalysed by threonyl-tRNA synthetase: thrS (HUB98_23985), thrS (HUB98_25455).
L-Tryptophan => L-Tryptophanyl-tRNA(Trp). ATP + L-Tryptophan + tRNA(Trp) <=> AMP + Diphosphate + L-Tryptophanyl-tRNA(Trp) (R03664, EC 6.1.1.2). Catalysed by tryptophanyl-tRNA synthetase: trpS (HUB98_11965).
L-Valine => L-Valyl-tRNA(Val). ATP + L-Valine + tRNA(Val) <=> AMP + Diphosphate + L-Valyl-tRNA(Val) (R03665, EC 6.1.1.9). Catalysed by valyl-tRNA synthetase: HUB98_10940.
L-Aspartate => L-Aspartyl-tRNA(Asp). tRNA(Asp) + L-Aspartate + ATP <=> L-Aspartyl-tRNA(Asp) + Diphosphate + AMP (R05577, EC 6.1.1.12). Catalysed by aspartyl-tRNA synthetase: aspS (HUB98_10625).
L-Glutamate => L-Glutamyl-tRNA(Glu). tRNA(Glu) + L-Glutamate + ATP <=> L-Glutamyl-tRNA(Glu) + Diphosphate + AMP (R05578, EC 6.1.1.24). Catalysed by nondiscriminating glutamyl-tRNA synthetase: HUB98_13790.
L-Serine => L-Seryl-tRNA(Sec). ATP + L-Serine + tRNA(Sec) <=> AMP + Diphosphate + L-Seryl-tRNA(Sec) (R08218, EC 6.1.1.11). Catalysed by seryl-tRNA synthetase: serS.

Other genes on the map:
HUB98_13445: tRNA-Ala [K14218]
HUB98_13865: tRNA-Ala [K14218]
HUB98_17750: tRNA-Ala [K14218]
HUB98_18540: tRNA-Ala [K14218]
HUB98_18770: tRNA-Ala [K14218]
HUB98_26700: tRNA-Ala [K14218]
HUB98_11030: tRNA-Arg [K14219]
HUB98_11050: tRNA-Arg [K14219]
HUB98_10760: tRNA-Arg [K14219]
HUB98_13390: tRNA-Arg [K14219]
HUB98_18600: tRNA-Arg [K14219]
HUB98_18835: tRNA-Arg [K14219]
HUB98_17965: tRNA-Arg [K14219]
HUB98_10790: tRNA-Asn [K14220]
HUB98_12460: tRNA-Asn [K14220]
HUB98_13430: tRNA-Asn [K14220]
HUB98_18545: tRNA-Asn [K14220]
HUB98_18775: tRNA-Asn [K14220]
HUB98_23575: tRNA-Asn [K14220]
HUB98_10770: tRNA-Asp [K14221]
HUB98_12435: tRNA-Asp [K14221]
HUB98_17780: tRNA-Asp [K14221]
HUB98_18565: tRNA-Asp [K14221]
HUB98_18800: tRNA-Asp [K14221]
HUB98_12395: tRNA-Cys [K14222]
HUB98_12405: tRNA-Gln [K14223]
HUB98_13410: tRNA-Gln [K14223]
HUB98_18815: tRNA-Gln [K14223]
HUB98_10785: tRNA-Glu [K14224]
HUB98_12450: tRNA-Glu [K14224]
HUB98_13420: tRNA-Glu [K14224]
HUB98_18550: tRNA-Glu [K14224]
HUB98_18785: tRNA-Glu [K14224]
HUB98_23595: tRNA-Glu [K14224]
HUB98_10765: tRNA-Gly [K14225]
HUB98_12400: tRNA-Gly [K14225]
HUB98_13395: tRNA-Gly [K14225]
HUB98_18595: tRNA-Gly [K14225]
HUB98_18830: tRNA-Gly [K14225]
HUB98_13380: tRNA-Gly [K14225]
HUB98_18615: tRNA-Gly [K14225]
HUB98_18845: tRNA-Gly [K14225]
HUB98_25260: tRNA-Gly [K14225]
HUB98_18810: tRNA-His [K14226]
HUB98_12410: tRNA-His [K14226]
HUB98_13450: tRNA-Ile [K14227]
HUB98_17745: tRNA-Ile [K14227]
HUB98_18535: tRNA-Ile [K14227]
HUB98_18765: tRNA-Ile [K14227]
HUB98_10755: tRNA-Leu [K14228]
HUB98_07885: tRNA-Leu [K14228]
HUB98_13400: tRNA-Leu [K14228]
HUB98_18590: tRNA-Leu [K14228]
HUB98_23605: tRNA-Leu [K14228]
HUB98_13405: tRNA-Lys [K14229]
HUB98_17795: tRNA-Lys [K14229]
HUB98_18585: tRNA-Lys [K14229]
HUB98_18820: tRNA-Lys [K14229]
HUB98_23600: tRNA-Lys [K14229]
HUB98_07950: tRNA-Met [K14230]
HUB98_10775: tRNA-Met [K14230]
HUB98_12440: tRNA-Met [K14230]
HUB98_17765: tRNA-Met [K14230]
HUB98_18560: tRNA-Met [K14230]
HUB98_18795: tRNA-Met [K14230]
HUB98_07945: tRNA-Ile [K14230]
HUB98_12430: tRNA-Phe [K14231]
HUB98_17785: tRNA-Phe [K14231]
HUB98_18570: tRNA-Phe [K14231]
HUB98_10750: tRNA-Pro [K14232]
HUB98_13385: tRNA-Pro [K14232]
HUB98_18610: tRNA-Pro [K14232]
HUB98_18840: tRNA-Pro [K14232]
HUB98_25255: tRNA-Pro [K14232]
HUB98_17520: tRNA-Ser [K14233]
HUB98_12455: tRNA-Ser [K14233]
HUB98_18780: tRNA-Ser [K14233]
HUB98_17760: tRNA-Ser [K14233]
HUB98_23580: tRNA-Ser [K14233]
HUB98_13425: tRNA-Thr [K14234]
HUB98_12425: tRNA-Thr [K14234]
HUB98_17775: tRNA-Thr [K14234]
HUB98_18575: tRNA-Thr [K14234]
HUB98_18805: tRNA-Thr [K14234]
HUB98_12415: tRNA-Trp [K14235]
HUB98_12420: tRNA-Tyr [K14236]
HUB98_10780: tRNA-Val [K14237]
HUB98_12445: tRNA-Val [K14237]
HUB98_13415: tRNA-Val [K14237]
HUB98_17770: tRNA-Val [K14237]
HUB98_18555: tRNA-Val [K14237]
HUB98_18790: tRNA-Val [K14237]

This pathway is Aminoacyl-tRNA biosynthesis - Paenibacillus barcinonensis.
KEGG pathway pbac00970
Class: Genetic Information Processing > Translation
